Nitrogen metabolism - Stanieria cyanosphaera
KEGG pathway scs00910
Organism: Stanieria cyanosphaera (Prokaryotes > Bacteria > Cyanobacteriota > Stanieria)
Projected from a reference pathway through KEGG orthologs, so not all of it need apply to this organism.
Class: Metabolism > Energy metabolism

[Assimilatory nitrate reduction, nitrate => ammonia (module M00531, complete in this genome)]
Step 1: Nitrate => Nitrite. Nitrite + H2O + 2 Oxidized ferredoxin <=> Nitrate + 2 Reduced ferredoxin (R00791, EC 1.7.7.2). Catalysed by ferredoxin-nitrate reductase: Sta7437_1533.
Step 2: Nitrite => Ammonia. Ammonia + 2 H2O + 6 Oxidized ferredoxin <=> Nitrite + 6 Reduced ferredoxin + 6 H+ (R00790, EC 1.7.7.1). Catalysed by ferredoxin-nitrite reductase: Sta7437_1527.

[Further reactions]
  Ammonia => L-Glutamine. ATP + L-Glutamate + Ammonia <=> ADP + Orthophosphate + L-Glutamine (R00253, EC 6.3.1.2). Catalysed by glutamine synthetase: Sta7437_1933.
  L-Glutamine => L-Glutamate. 2 L-Glutamate + 2 Oxidized ferredoxin <=> L-Glutamine + 2-Oxoglutarate + 2 Reduced ferredoxin + 2 H+ (R00021, EC 1.4.7.1). Catalysed by glutamate synthase (ferredoxin): Sta7437_2250, Sta7437_2290.
  L-Glutamate <=> Ammonia. L-Glutamate + NADP+ + H2O <=> 2-Oxoglutarate + Ammonia + NADPH + H+ (R00248, EC 1.4.1.13, 1.4.1.4). Catalysed by glutamate dehydrogenase (NADP+): Sta7437_3733; glutamate synthase (NADPH) small chain: Sta7437_2251.
  L-Glutamine => L-Glutamate. 2 L-Glutamate + NADP+ <=> L-Glutamine + 2-Oxoglutarate + NADPH + H+ (R00114, EC 1.4.1.13). Catalysed by glutamate synthase (NADPH) small chain: Sta7437_2251.
  CO2 => HCO3-. HCO3- + H+ <=> CO2 + H2O (R10092, EC 4.2.1.1). Catalysed by carbonic anhydrase: Sta7437_0466, Sta7437_1967, Sta7437_0737, Sta7437_1880.
  HCO3- + Cyanate => Carbamate. Cyanate + H+ + HCO3- <=> CO2 + Carbamate (R03546, EC 4.2.1.104). Catalysed by cyanate lyase: Sta7437_0636.

[Other genes on the map]
  Sta7437_1532: nitrite transporter [K02575]
  Sta7437_2063: twin-arginine translocation pathway signal [K15576]
  Sta7437_1528: ABC transporter substrate binding protein (nitrate) [K15576]
  Sta7437_1529: nitrate ABC transporter, inner membrane subunit [K15577]
  Sta7437_2062: nitrate ABC transporter, inner membrane subunit [K15577]
  Sta7437_1530: nitrate ABC transporter, ATPase subunits C and D [K15578; EC 7.3.2.4]
  Sta7437_2064: nitrate ABC transporter, ATPase subunits C and D [K15578; EC 7.3.2.4]
  Sta7437_1531: nitrate ABC transporter, ATPase subunits C and D [K15579]

[Modules complete in this genome]
  Assimilatory nitrate reduction, nitrate => ammonia (M00531)
